A KEGG organism pathway
Organism: Thalassospira lucentensis (Prokaryotes > Bacteria > Alphaproteobacteria > Thalassospira)
Projected from a reference pathway through KEGG orthologs, so not all of it need apply to this organism.

[Reaction sequence 1]
1. UDP-glucose => UDP-glucuronate. UDP-glucose + H2O + 2 NAD+ <=> UDP-glucuronate + 2 NADH + 2 H+ (R00286, EC 1.1.1.22). Catalysed by UDPglucose 6-dehydrogenase: R1T41_04400, R1T41_21000.
2. UDP-glucuronate <=> UDP-D-galacturonate (R01385, EC 5.1.3.6). Catalysed by UDP-glucuronate 4-epimerase: R1T41_02810.

[Further reactions]
* L-Gulonate <=> L-Gulono-1,4-lactone. L-Gulono-1,4-lactone + H2O <=> L-Gulonate (R02933, EC 3.1.1.17). Catalysed by gluconolactonase: R1T41_13100.
* D-Glucuronolactone <=> D-Glucarate. D-Glucuronolactone + NAD+ + 2 H2O <=> D-Glucarate + NADH + H+ (R02957, EC 1.2.1.3). Catalysed by aldehyde dehydrogenase (NAD+): R1T41_04760, R1T41_04935, R1T41_18660.
* 5-Dehydro-4-deoxy-D-glucarate <=> 2,5-Dioxopentanoate. 5-Dehydro-4-deoxy-D-glucarate <=> 2,5-Dioxopentanoate + H2O + CO2 (R02279, EC 4.2.1.41). Catalysed by 5-dehydro-4-deoxyglucarate dehydratase: kdgD (R1T41_01185).
* 2,5-Dioxopentanoate <=> 2-Oxoglutarate. 2,5-Dioxopentanoate + NADP+ + H2O <=> 2-Oxoglutarate + NADPH + H+ (R00264, EC 1.2.1.26, 1.2.1.3). Catalysed by aldehyde dehydrogenase (NAD+): R1T41_04760, R1T41_04935, R1T41_18660; 2,5-dioxopentanoate dehydrogenase: R1T41_01305, R1T41_06985.
* D-Galacturonate => D-Galactaro-1,5-lactone. D-Galacturonate + NAD+ <=> D-Galactaro-1,5-lactone + NADH + H+ (R10841, EC 1.1.1.203). Catalysed by uronate dehydrogenase: R1T41_01165.
* L-Arabinonate <=> 2-Dehydro-3-deoxy-L-arabinonate. L-Arabinonate <=> 2-Dehydro-3-deoxy-L-arabinonate + H2O (R02522, EC 4.2.1.25). Catalysed by L-arabonate dehydrase: araD (R1T41_21450).

Name of this pathway: Ascorbate and aldarate metabolism - Thalassospira lucentensis
KEGG pathway tlu00053
Class: Metabolism > Carbohydrate metabolism

[Modules complete in this genome]
* UDP-GlcA/GalA biosynthesis, UDP-Glc => UDP-GlcA => UDP-GalA (M00999)
